Organism: Hordeum vulgare
Source: MapMan bin assignment (PLAZA 5.0)

Genes assigned to this bin (1):
- Horvu_MOREX_4H01G345500

MapMan bin: Coenzyme metabolism > iron-sulfur cluster assembly machinery > mitochondrial ISC system > assembly phase > assembly factor (ISD11)
Identifier: 7.11.2.1.4
Parent bin: Coenzyme metabolism > iron-sulfur cluster assembly machinery > mitochondrial ISC system > assembly phase
